Pyruvate metabolism - Paucilactobacillus hokkaidonensis
KEGG pathway lho00620
Organism: Paucilactobacillus hokkaidonensis (Prokaryotes > Bacteria > Bacilli > Paucilactobacillus)
The steps and any description are KEGG's general ones. This genome's genes are matched to them by orthology.
Only part of this genome's gene assignments is listed here.
Class: Metabolism > Carbohydrate metabolism

[Pyruvate oxidation, pyruvate => acetyl-CoA (module M00307, complete in this genome)]
1. Pyruvate + Thiamin diphosphate => 2-(alpha-Hydroxyethyl)thiamine diphosphate. Pyruvate + Thiamin diphosphate <=> 2-(alpha-Hydroxyethyl)thiamine diphosphate + CO2 (R00014, EC 1.2.4.1). Catalysed by pyruvate dehydrogenase E1 component subunit alpha: pdhA (LOOC260_113470); pyruvate dehydrogenase E1 component subunit beta: pdhB (LOOC260_113460).
2. 2-(alpha-Hydroxyethyl)thiamine diphosphate + Enzyme N6-(lipoyl)lysine <=> [Dihydrolipoyllysine-residue acetyltransferase] S-acetyldihydrolipoyllysine + Thiamin diphosphate (R03270, EC 1.2.4.1). Catalysed by pyruvate dehydrogenase E1 component subunit alpha: pdhA; pyruvate dehydrogenase E1 component subunit beta: pdhB.
3. [Dihydrolipoyllysine-residue acetyltransferase] S-acetyldihydrolipoyllysine <=> Acetyl-CoA + Enzyme N6-(dihydrolipoyl)lysine. Acetyl-CoA + Enzyme N6-(dihydrolipoyl)lysine <=> CoA + [Dihydrolipoyllysine-residue acetyltransferase] S-acetyldihydrolipoyllysine (R02569, EC 2.3.1.12). Catalysed by pyruvate dehydrogenase E2 component (dihydrolipoyllysine-residue acetyltransferase): pdhC (LOOC260_113450).
Alternative to steps 1-3: Pyruvate => Acetyl-CoA. Pyruvate + CoA + NAD+ <=> Acetyl-CoA + CO2 + NADH + H+ (R00209, EC 1.2.1.104). Catalysed by pyruvate dehydrogenase E1 component subunit alpha: pdhA; pyruvate dehydrogenase E1 component subunit beta: pdhB; dihydrolipoyl dehydrogenase: pdhD (LOOC260_113440); pyruvate dehydrogenase E2 component (dihydrolipoyllysine-residue acetyltransferase): pdhC.
4. Enzyme N6-(dihydrolipoyl)lysine <=> Enzyme N6-(lipoyl)lysine. Enzyme N6-(dihydrolipoyl)lysine + NAD+ <=> Enzyme N6-(lipoyl)lysine + NADH + H+ (R07618, EC 1.8.1.4). Catalysed by dihydrolipoyl dehydrogenase: pdhD.

[Phosphate acetyltransferase-acetate kinase pathway, acetyl-CoA => acetate (module M00579, complete in this genome)]
1. Acetyl-CoA <=> Acetyl phosphate. Acetyl-CoA + Orthophosphate <=> CoA + Acetyl phosphate (R00230, EC 2.3.1.8). Catalysed by phosphate acetyltransferase: pta (LOOC260_116570).
2. Acetyl phosphate <=> Acetate. ATP + Acetate <=> ADP + Acetyl phosphate (R00315, EC 2.7.2.1). Catalysed by acetate kinase: ackA (LOOC260_114980).

[Further reactions]
Phosphoenolpyruvate => Pyruvate. ATP + Pyruvate <=> ADP + Phosphoenolpyruvate (R00200, EC 2.7.1.40). Catalysed by pyruvate kinase: pyk (LOOC260_111540).
Pyruvate => Acetyl phosphate. Pyruvate + Orthophosphate + Oxygen <=> Acetyl phosphate + Hydrogen peroxide + CO2 (R00207, EC 1.2.3.3). Catalysed by pyruvate oxidase: LOOC260_100180.
Acetyl phosphate => Acetate. Acetyl phosphate + H2O <=> Acetate + Orthophosphate (R00317, EC 3.6.1.7). Catalysed by acylphosphatase: LOOC260_109180.
Pyruvate => Oxaloacetate. ATP + Pyruvate + HCO3- <=> ADP + Orthophosphate + Oxaloacetate (R00344, EC 6.4.1.1). Catalysed by pyruvate carboxylase: pycA (LOOC260_113380).
Acetyl-CoA => Malonyl-CoA. ATP + Acetyl-CoA + HCO3- <=> ADP + Orthophosphate + Malonyl-CoA (R00742, EC 6.4.1.2). Catalysed by acetyl-CoA carboxylase, biotin carboxylase subunit: accC (LOOC260_104380), accC (LOOC260_200610); acetyl-CoA carboxylase carboxyl transferase subunit alpha: accA (LOOC260_104400), accA (LOOC260_200630); acetyl-CoA carboxylase carboxyl transferase subunit beta: accD (LOOC260_104390), accD (LOOC260_200620); acetyl-CoA carboxylase biotin carboxyl carrier protein: accB (LOOC260_104370), accB (LOOC260_200590).
Acetyl-CoA <=> Acetate. Acetyl-CoA + Propanoate <=> Acetate + Propanoyl-CoA (R00928, EC 2.8.3.1). Catalysed by propionate CoA-transferase: LOOC260_120300.
(R)-Lactate <=> Pyruvate. (R)-Lactate + NAD+ <=> Pyruvate + NADH + H+ (R00704, EC 1.1.1.28). Catalysed by D-lactate dehydrogenase: ldhD (LOOC260_112100), LOOC260_119090.
Phosphoenolpyruvate => Pyruvate. Nucleoside triphosphate + Pyruvate <=> NDP + Phosphoenolpyruvate (R02320, EC 2.7.1.40). Catalysed by pyruvate kinase: pyk.
(S)-Malate <=> Fumarate. (S)-Malate <=> Fumarate + H2O (R01082, EC 4.2.1.2). Catalysed by fumarate hydratase, class II: LOOC260_112550.
(S)-Malate => (S)-Lactate. (S)-Malate <=> (S)-Lactate + CO2 (R11074, EC 4.1.1.101). Catalysed by malolactic enzyme: LOOC260_100930.
(S)-Lactate <=> Pyruvate. (S)-Lactate + NAD+ <=> Pyruvate + NADH + H+ (R00703, EC 1.1.1.27). Catalysed by L-lactate dehydrogenase: ldhL (LOOC260_104000), hicD (LOOC260_115810), hicD (LOOC260_115820), LOOC260_116780.
Acetaldehyde <=> Acetyl-CoA. Acetaldehyde + CoA + NAD+ <=> Acetyl-CoA + NADH + H+ (R00228, EC 1.2.1.10). Catalysed by acetaldehyde dehydrogenase / alcohol dehydrogenase: adhE (LOOC260_120500).
Ethanol <=> Acetaldehyde. Ethanol + NAD+ <=> Acetaldehyde + NADH + H+ (R00754, EC 1.1.1.1). Catalysed by acetaldehyde dehydrogenase / alcohol dehydrogenase: adhE; alcohol dehydrogenase, propanol-preferring: adh (LOOC260_107840), LOOC260_109130.
Methylglyoxal => Pyruvate. Methylglyoxal + NAD+ + H2O <=> Pyruvate + NADH + H+ (R00203, EC 1.2.1.22). Catalysed by lactaldehyde dehydrogenase / glycolaldehyde dehydrogenase: aldA (LOOC260_106210).
(S)-Lactaldehyde => (S)-Lactate. (S)-Lactaldehyde + NAD+ + H2O <=> (S)-Lactate + NADH + H+ (R01446, EC 1.2.1.22). Catalysed by lactaldehyde dehydrogenase / glycolaldehyde dehydrogenase: aldA.
(R)-S-Lactoylglutathione <=> Methylglyoxal. (R)-S-Lactoylglutathione <=> Glutathione + Methylglyoxal (R02530, EC 4.4.1.5). Catalysed by lactoylglutathione lyase: LOOC260_105850.

[Modules complete in this genome]
Phosphate acetyltransferase-acetate kinase pathway, acetyl-CoA => acetate (M00579)
Pyruvate oxidation, pyruvate => acetyl-CoA (M00307)
